autosomal dominant distal hereditary motor neuronopathy 4
Mus musculus, Rat Genome Database disease ontology annotations

A distal hereditary motor neuropathy that has material basis in heterozygous mutation in the HSPB3 gene on 5q11.2.

Identifier: DOID:0111209
Synonyms: DHMN2C; distal hereditary motor neuronopathy, Harding type IIC; distal hereditary motor neuronopathy type 2C; distal hereditary motor neuronopathy, type IIC; distal hereditary motor neuropathy, autosomal dominant 4; distal hereditary motor neuropathy, Harding type IIC
Parent terms: is a autosomal dominant distal hereditary motor neuronopathy
Evidence codes: ISO sequence orthology

Genes annotated directly (2):
- Hspb3 (heat shock protein family B (small) member 3): ISO from OMIM; ISO from ClinVar PMID:25741868
- Ighmbp2 (immunoglobulin mu DNA binding protein 2): ISO from ClinVar PMID:25741868
